A KEGG organism pathway
Organism: Acinonyx jubatus (cheetah) (Eukaryotes > Animals > Mammals > Carnivora)
Genes are placed on KEGG's reference pathway by orthology. The organism may not use every step.

[Interactions and regulation (reference wiring, genes placed by orthology)]
  ADIPOQ acts indirectly on SLC2A4.
  INS activates INSR.
  INSR activates IRS1 and IRS1 group (IRS1, IRS2, IRS4, 106987435 [IRS3]).
  INSR acts indirectly on MAPK3/MAPK1.
  IRS1 group activates PIK3CA group (PIK3CA, PIK3CB, PIK3CD, PIK3R2, PIK3R3, PIK3R1).
  PIK3CA group acts indirectly on SLC2A4, MTOR and PRKCZ.
  PRKCZ inhibits IRS1 group by phosphorylation.
  MTOR inhibits IRS1 group by phosphorylation.
  IRS1 activates PIK3CA group.
  MAPK3/MAPK1 acts indirectly on IRS1 group.
  TNF acts indirectly on IKBKB, MAPK9/MAPK10/MAPK8 and MTOR.
  MAPK9/MAPK10/MAPK8 inhibits IRS1 group by phosphorylation.
  MAPK9/MAPK10/MAPK8 is linked to Fatty acid (relation type not given).
  IKBKB inhibits IRS1 group by phosphorylation.
  IKBKB is linked to Fatty acid (relation type not given).
  SOCS1 group (SOCS1, CRADD, SOCS3, SOCS4) inhibits IRS1 group and INSR.
  PRKCE/PRKCD inhibits IRS1 group by phosphorylation.
  PRKCE/PRKCD is linked to D-Glucose (relation type not given).
  PDX1 induces expression of INS.
  ABCC8 is linked to ATP (relation type not given).
  ABCC8 acts indirectly on CACNA1A group (CACNA1A, CACNA1B, CACNA1C, CACNA1D, CACNA1E, CACNA1G).
  CACNA1A group is linked to INS via Calcium cation.
  KCNJ11 is linked to ATP and Potassium cation (relation type not given).
  KCNJ11 acts indirectly on CACNA1A group.
  MAFA induces expression of INS.
  SLC2A2 is linked to D-Glucose (relation type not given).
  HKDC1 group (HKDC1, HK1, HK2, HK3, GCK) is linked to D-Glucose (relation type not given).
  HKDC1 group acts indirectly on PKM/PKLR.
  PKM/PKLR is linked to Pyruvate (relation type not given).

[Genes]
  HKDC1 (106967150): hexokinase HKDC1 [K00844; EC 2.7.1.1]
  HK1 (106967151): hexokinase-1 isoform X2 [K00844; EC 2.7.1.1]
  HK2 (106972962): hexokinase-2 isoform X1 [K00844; EC 2.7.1.1]
  HK3 (106975401): hexokinase-3 [K00844; EC 2.7.1.1]
  PKM (128310931): pyruvate kinase PKM isoform X2 [K00873; EC 2.7.1.40]
  PIK3CA (106973880): phosphatidylinositol 4,5-bisphosphate 3-kinase catalytic subunit alpha isoform [K00922; EC 2.7.1.153]
  PIK3CB (106984265): phosphatidylinositol 4,5-bisphosphate 3-kinase catalytic subunit beta isoform isoform X1 [K00922; EC 2.7.1.153]
  PIK3CD (106984896): phosphatidylinositol 4,5-bisphosphate 3-kinase catalytic subunit delta isoform isoform X1 [K00922; EC 2.7.1.153]
  PIK3R2 (106969150): phosphatidylinositol 3-kinase regulatory subunit beta [K02649]
  PIK3R3 (106973297): LOW QUALITY PROTEIN: phosphatidylinositol 3-kinase regulatory subunit gamma [K02649]
  PIK3R1 (106976917): phosphatidylinositol 3-kinase regulatory subunit alpha isoform X2 [K02649]
  TNF (106983958): tumor necrosis factor superfamily, member 2 [K03156]
  CACNA1A (106986103): voltage-dependent calcium channel P/Q type alpha-1A [K04344]
  MAPK3 (106969232): mitogen-activated protein kinase 3 isoform X2 [K04371; EC 2.7.11.24]
  MAPK1 (106990008): mitogen-activated protein kinase 1 [K04371; EC 2.7.11.24]
  MAPK9 (106969894): mitogen-activated protein kinase 9 isoform X1 [K04440; EC 2.7.11.24]
  MAPK10 (106970668): mitogen-activated protein kinase 10 isoform X3 [K04440; EC 2.7.11.24]
  MAPK8 (106989581): mitogen-activated protein kinase 8 isoform X1 [K04440; EC 2.7.11.24]
  INS (113595531): insulin [K04526]
  INSR (106979040): insulin receptor isoform X1 [K04527; EC 2.7.10.1]
  SOCS1 (113594856): suppressor of cytokine signaling 1 [K04694]
  CRADD (106973415): death domain-containing protein CRADD isoform X1 [K04695]
  SOCS3 (113597026): suppressor of cytokine signaling 3 [K04696]
  SOCS4 (106984332): suppressor of cytokine signaling 4 [K04697]
  CACNA1B (106986735): voltage-dependent calcium channel N type alpha-1B [K04849]
  CACNA1C (106965473): voltage-dependent calcium channel L type alpha-1C [K04850]
  CACNA1D (106986998): voltage-dependent calcium channel L type alpha-1D [K04851]
  CACNA1E (106966786): voltage-dependent calcium channel R type alpha-1E [K04852]
  CACNA1G (106985176): voltage-dependent calcium channel T type alpha-1G [K04854]
  KCNJ11 (106977484): potassium inwardly-rectifying channel subfamily J member 11 [K05004]
  ABCC8 (106977473): ATP-binding cassette subfamily C (CFTR/MRP) member 8 [K05032]
  PRKCD (106987049): protein kinase C delta type [K06068; EC 2.7.11.13]
  IRS2 (113601123): insulin receptor substrate 2 [K07187]
  SLC2A4 (106972419): solute carrier family 2, facilitated glucose transporter member 4 [K07191]
  MTOR (106984907): serine/threonine-protein kinase mTOR isoform X2 [K07203; EC 2.7.11.1]
  IKBKB (106990012): inhibitor of nuclear factor kappa-B kinase subunit beta isoform X1 [K07209; EC 2.7.11.10]
  ADIPOQ (106968005): adiponectin isoform X1 [K07296]
  SLC2A2 (106990050): solute carrier family 2, facilitated glucose transporter member 2 isoform X2 [K07593]
  PDX1 (106985533): insulin promoter factor 1 [K07594]
  MAFA (113600523): transcription factor MAFA [K07595]
  PKLR (106981518): pyruvate kinase PKLR isoform X1 [K12406; EC 2.7.1.40]
  GCK (106968236): hexokinase-4 isoform X1 [K12407; EC 2.7.1.2]
  IRS1 (106972296): insulin receptor substrate 1 [K16172]
  106987435: insulin receptor substrate 3 [K17445]
  IRS4 (106973150): insulin receptor substrate 4 [K17446]
  PRKCE (106977232): protein kinase C epsilon type isoform X1 [K18050; EC 2.7.11.13]
  PRKCZ (106984642): protein kinase C zeta type isoform X1 [K18952; EC 2.7.11.13]

Name of this pathway: Type II diabetes mellitus - Acinonyx jubatus (cheetah)
KEGG pathway aju04930
Class: Human Diseases > Endocrine and metabolic disease
